Arginine and proline metabolism in Anaeroplasma bactoclasticum ATCC 27112
Subsystem of AGORA2 Anaeroplasma bactoclasticum ATCC 27112, a genome-scale metabolic model of Anaeroplasma bactoclasticum ATCC 27112, version 2.01. It holds 12 reactions and 14 genes.

reaction | equation | compartment | EC | gene rule | PMID
5DOAN: 5-deoxyadenosine nuclosidase | 5-Deoxyadenosine + H2O → 5-deoxyribose + Adenine | cytosol | - | - | -
ACOTA: acetylornithine transaminase | N(2)-acetyl-L-ornithine + 2-Oxoglutarate ⇌ 2-acetamido-5-oxopentanoate + L-glutamate | cytosol | 2.6.1.11 | Anaeroplasma_bactoclasticum_ATCC_27112__.RAST.CDS.275 | -
GLU5K: glutamate 5-kinase | ATP + L-glutamate → ADP + L-Glutamate 5-phosphate | cytosol | 2.7.2.11 | Anaeroplasma_bactoclasticum_ATCC_27112__.RAST.CDS.560 | -
G5SDr: Glutamate-5-semialdehyde dehydrogenase, reversible | L-Glutamate 5-phosphate + H+ + NADPH ⇌ L-Glutamate 5-semialdehyde + NADP+ + phosphate | cytosol | 1.2.1.41 | Anaeroplasma_bactoclasticum_ATCC_27112__.RAST.CDS.559 | -
ORNTAC: ornithine transacetylase | N(2)-acetyl-L-ornithine + L-glutamate ⇌ N-acetyl-L-glutamate(2-) + Ornithine | cytosol | 2.3.1.35 | Anaeroplasma_bactoclasticum_ATCC_27112__.RAST.CDS.273 | -
ACGK: acetylglutamate kinase | N-acetyl-L-glutamate(2-) + ATP → N-acetyl-L-gamma-glutamyl phosphate(3-) + ADP | cytosol | 2.7.2.8 | Anaeroplasma_bactoclasticum_ATCC_27112__.RAST.CDS.274 | -
ARGDC: arginine decarboxylase | L-arginine + H+ → agmatinium(2+) + CO2 | cytosol | 4.1.1.19 | Anaeroplasma_bactoclasticum_ATCC_27112__.RAST.CDS.655 | -
AGMD: Agmantine deiminase | agmatinium(2+) + H2O → N-Carbamoylputrescine + Ammonium | cytosol | 3.5.3.12 | Anaeroplasma_bactoclasticum_ATCC_27112__.RAST.CDS.656 | -
EHGLAT: L-Erythro-4-Hydroxyglutamate:2-Oxoglutarate Aminotransferase | 2-Oxoglutarate + erythro-4-hydroxy-L-glutamate(1-) → 4-hydroxy-2-oxoglutarate(2-) + L-glutamate | cytosol | 2.6.1.1 | Anaeroplasma_bactoclasticum_ATCC_27112__.RAST.CDS.427 or Anaeroplasma_bactoclasticum_ATCC_27112__.RAST.CDS.1806 or Anaeroplasma_bactoclasticum_ATCC_27112__.RAST.CDS.464 or Anaeroplasma_bactoclasticum_ATCC_27112__.RAST.CDS.18 or Anaeroplasma_bactoclasticum_ATCC_27112__.RAST.CDS.605 | -
MTAN: methylthioadenosine nucleosidase | 5-Methylthioadenosine + H2O → 5-Methylthio-D-ribose + Adenine | cytosol | 3.2.2.16 | Anaeroplasma_bactoclasticum_ATCC_27112__.RAST.CDS.326 and Anaeroplasma_bactoclasticum_ATCC_27112__.RAST.CDS.326 | -
P5CRyr: L-ProlineNADP+ 5-oxidoreductase | NADP+ + L-proline ⇌ 1-Pyrroline-5-carboxylate + 2 H+ + NADPH | cytosol | 1.5.1.2 | Anaeroplasma_bactoclasticum_ATCC_27112__.RAST.CDS.558 | -
PRO1x: L-ProlineNAD+ 5-Oxidoreductase | NAD+ + L-proline → 1-Pyrroline-5-carboxylate + 2 H+ + NADH | cytosol | 1.5.1.2, 1.5.99.8 | Anaeroplasma_bactoclasticum_ATCC_27112__.RAST.CDS.558 | -

Genes: Anaeroplasma_bactoclasticum_ATCC_27112__.RAST.CDS.274, Anaeroplasma_bactoclasticum_ATCC_27112__.RAST.CDS.275, Anaeroplasma_bactoclasticum_ATCC_27112__.RAST.CDS.656, Anaeroplasma_bactoclasticum_ATCC_27112__.RAST.CDS.655, Anaeroplasma_bactoclasticum_ATCC_27112__.RAST.CDS.427, Anaeroplasma_bactoclasticum_ATCC_27112__.RAST.CDS.1806, Anaeroplasma_bactoclasticum_ATCC_27112__.RAST.CDS.464, Anaeroplasma_bactoclasticum_ATCC_27112__.RAST.CDS.18, Anaeroplasma_bactoclasticum_ATCC_27112__.RAST.CDS.605, Anaeroplasma_bactoclasticum_ATCC_27112__.RAST.CDS.559, Anaeroplasma_bactoclasticum_ATCC_27112__.RAST.CDS.560, Anaeroplasma_bactoclasticum_ATCC_27112__.RAST.CDS.326, Anaeroplasma_bactoclasticum_ATCC_27112__.RAST.CDS.273, Anaeroplasma_bactoclasticum_ATCC_27112__.RAST.CDS.558